Purine metabolism in unclassified Ruminiclostridium (metagenomic species pangenome msp_0252)
Subsystem of Gut microbiome atlas model msp_0252, a genome-scale metabolic model of unclassified Ruminiclostridium (metagenomic species pangenome msp_0252). It holds 59 reactions.
The model file names no subsystems; reactions are grouped by the subsystem or pathway that their identifiers have in BiGG, VMH, KEGG or MetaCyc, so a group may be only a fragment of its pathway.

1. ATP phosphohydrolase (protein-secreting), EC 3.6.1.3, 3.6.1.5, 3.6.1.8, 3.6.1.15, 3.6.3.1, 3.6.3.2, 3.6.3.3, 3.6.3.4, 3.6.3.5, 3.6.3.6, 3.6.3.7, 3.6.3.8, 3.6.3.9, 3.6.3.10, 3.6.3.11, 3.6.3.12, 3.6.3.14, 3.6.3.15, 3.6.3.16, 3.6.3.17, 3.6.3.18, 3.6.3.19, 3.6.3.20, 3.6.3.21, 3.6.3.22, 3.6.3.23, 3.6.3.24, 3.6.3.25, 3.6.3.26, 3.6.3.27, 3.6.3.28, 3.6.3.29, 3.6.3.30, 3.6.3.31, 3.6.3.32, 3.6.3.33, 3.6.3.34, 3.6.3.35, 3.6.3.36, 3.6.3.37, 3.6.3.38, 3.6.3.39, 3.6.3.40, 3.6.3.41, 3.6.3.42, 3.6.3.43, 3.6.3.44, 3.6.3.46, 3.6.3.47, 3.6.3.48, 3.6.3.49, 3.6.3.50, 3.6.3.51, 3.6.3.52, 3.6.3.53, 3.6.4.1, 3.6.4.2, 3.6.4.3, 3.6.4.4, 3.6.4.5, 3.6.4.6, 3.6.4.7, 3.6.4.8, 3.6.4.9, 3.6.4.10, 3.6.4.11, 3.6.1.-
   H2O + ATP -> ADP + Phosphate + H+  (cytosol)

2. ATP pyrophosphate-lyase (cyclizing), EC 4.6.1.1
   ATP -> PPi + cAMP  (cytosol)

3. ATP:AMP phosphotransferase, EC 2.7.4.3
   ATP + AMP <-> 2 ADP  (cytosol)

4. AMP phosphoribohydrolase, EC 3.2.2.4
   H2O + AMP <-> ribose-5-phosphate + Adenine  (cytosol)

5. AMP:pyrophosphate phosphoribosyltransferase, EC 2.4.2.7, 2.4.2.8
   PRPP + Adenine -> PPi + AMP  (cytosol)

6. Adenine aminohydrolase, EC 3.5.4.2
   H2O + H+ + Adenine -> NH3 + HYXN  (cytosol)

7. IMP:pyrophosphate phosphoribosyltransferase, EC 2.4.2.8
   PRPP + HYXN -> PPi + IMP  (cytosol)

8. Inosine 5'-monophosphate phosphohydrolase, EC 3.1.3.5, 3.1.3.5
   H2O + IMP -> Phosphate + H+ + Inosine  (cytosol)

9. inosine:orthophosphate ribosyltransferase, EC 2.4.2.1, 2.4.2.15
   Phosphate + H+ + Inosine <-> HYXN + Ribose 1-phosphate  (cytosol)

10. Xanthine:NAD+ oxidoreductase, EC 1.17.1.4, 1.1.1.204
   H2O + NAD + HYXN <-> NADH + H+ + XAN  (cytosol)

11. xanthine:NAD+ oxidoreductase, EC 1.17.1.4, 1.1.1.204
   H2O + NAD + XAN -> NADH + H+ + Urate  (cytosol)

12. XMP:pyrophosphate phosphoribosyltransferase, EC 2.4.2.22, 2.4.2.8
   PRPP + XAN -> PPi + XMP  (cytosol)

13. IMP:NAD+ oxidoreductase, EC 1.1.1.205
   H2O + NAD + IMP <-> NADH + H+ + XMP  (cytosol)

14. Xanthosine-5'-phosphate:ammonia ligase (AMP-forming), EC 6.3.4.1, 6.3.5.2
   ATP + NH3 + XMP <-> PPi + AMP + H+ + GMP  (cytosol)

15. ATP:(d)GMP phosphotransferase, EC 2.7.4.8
   ATP + GMP <-> ADP + GDP  (cytosol)

16. Guanosine 5'-monophosphate phosphohydrolase, EC 3.1.3.5, 3.1.3.5
   H2O + GMP -> Phosphate + H+ + Guanosine  (cytosol)

17. guanosine:orthophosphate ribosyltransferase, EC 2.4.2.1, 2.4.2.15
   Phosphate + H+ + Guanosine <-> Guanine + Ribose 1-phosphate  (cytosol)

18. GMP:pyrophosphate phosphoribosyltransferase, EC 2.4.2.7, 2.4.2.8, 2.4.2.22
   PRPP + Guanine -> PPi + GMP  (cytosol)

19. Guanine aminohydrolase, EC 3.5.4.3
   H2O + H+ + Guanine -> NH3 + XAN  (cytosol)

20. Xanthosine:orthophosphate ribosyltransferase, EC 2.4.2.1
   Phosphate + H+ + Xanthosine <-> XAN + Ribose 1-phosphate  (cytosol)

21. Adenosine:orthophosphate ribosyltransferase, EC 2.4.2.1
   Phosphate + H+ + Adenosine <-> Adenine + Ribose 1-phosphate  (cytosol)

22. Deoxyadenosine:orthophosphate ribosyltransferase, EC 2.4.2.1, 2.4.2.4
   Phosphate + H+ + Deoxyadenosine <-> Adenine + deoxyribose-1-phosphate  (cytosol)

23. Deoxyguanosine:orthophosphate ribosyltransferase, EC 2.4.2.1, 2.4.2.4
   Phosphate + H+ + Deoxyguanosine <-> Guanine + deoxyribose-1-phosphate  (cytosol)

24. Deoxyinosine:orthophosphate ribosyltransferase, EC 2.4.2.1, 2.4.2.4
   Phosphate + H+ + Deoxyinosine <-> HYXN + deoxyribose-1-phosphate  (cytosol)

25. Xanthosine-5'-phosphate:L-glutamine amido-ligase (AMP-forming), EC 6.3.5.2
   H2O + ATP + L-Glutamine + XMP -> PPi + AMP + L-Glutamate + H+ + GMP  (cytosol)

26. Xanthosine 5'-phosphate phosphohydrolase, EC 3.1.3.5, 3.1.3.5
   H2O + XMP -> Phosphate + H+ + Xanthosine  (cytosol)

27. IMP 1,2-hydrolase (decyclizing), EC 3.5.4.10
   H2O + IMP <-> FAICAR  (cytosol)

28. IMP:L-aspartate ligase (GDP-forming), EC 6.3.4.4
   GTP + L-Aspartate + IMP <-> Phosphate + GDP + 2 H+ + Adenylosuccinate  (cytosol)

29. N6-(1,2-Dicarboxyethyl)AMP AMP-lyase, EC 4.3.2.2
   Adenylosuccinate <-> AMP + Fumarate  (cytosol)

30. 1-(5'-Phosphoribosyl)-5-amino-4-(N-succinocarboxamide)-imidazole, EC 4.3.2.2
   SAICAR <-> Fumarate + AICAR  (cytosol)

31. 10-Formyltetrahydrofolate:5'-phosphoribosyl-5-amino-4-, EC 2.1.2.3
   10-Formyltetrahydrofolate + AICAR -> Tetrahydrofolate + FAICAR  (cytosol)

32. Adenosine 5'-monophosphate phosphohydrolase, EC 3.1.3.5, 3.1.3.5
   H2O + AMP -> Phosphate + H+ + Adenosine  (cytosol)

33. P1,P4-Bis(5'-adenosyl) tetraphosphate nucleotidohydrolase, EC 3.6.1.17
   H2O + AppppA -> ATP + AMP  (cytosol)

34. Guanosine-3',5'-bis(diphosphate) 3'-pyrophosphohydrolase, EC 3.1.7.2
   H2O + Guanosine 3',5'-bis(diphosphate) -> PPi + GDP  (cytosol)

35. Guanosine 5'-triphosphate pyrophosphohydrolase, EC 3.6.1.8, 3.6.1.19
   H2O + GTP -> PPi + GMP  (cytosol)

36. ATP:GTP 3'-pyrophosphotransferase, EC 2.7.6.5
   ATP + GTP -> AMP + Guanosine 5'-triphosphate,3'-diphosphate  (cytosol)

37. GTP:pyruvate O2-phosphotransferase, EC 2.7.1.40
   GDP + Phosphoenolpyruvate -> Pyruvate + GTP  (cytosol)

38. GTP pyrophosphate-lyase (cyclizing), EC 4.6.1.1, 4.6.1.2
   GTP -> PPi + cGMP  (cytosol)

39. Inosine 5'-triphosphate pyrophosphohydrolase, EC 3.6.1.8, 3.6.1.19
   H2O + ITP -> PPi + IMP  (cytosol)

40. ADPribose ribophosphohydrolase, EC 3.6.1.13
   H2O + ADPribose -> AMP + ribose-5-phosphate  (cytosol)

41. 5-Phosphoribosylamine:pyrophosphate phosphoribosyltransferase, EC 2.4.2.14
   H2O + L-Glutamine + PRPP -> PPi + L-Glutamate + 5-Phosphoribosylamine  (cytosol)

42. 5-Phospho-D-ribosylamine:glycine ligase (ADP-forming), EC 6.3.4.13
   ATP + Glycine + 5-Phosphoribosylamine -> ADP + Phosphate + H+ + GAR  (cytosol)

43. 10-Formyltetrahydrofolate:5'-phosphoribosylglycinamide, EC 2.1.2.2
   10-Formyltetrahydrofolate + GAR -> H+ + Tetrahydrofolate + N-Formyl-GAR  (cytosol)

44. 5'-Phosphoribosylformylglycinamide:L-glutamine amido-ligase, EC 6.3.5.3
   H2O + ATP + L-Glutamine + N-Formyl-GAR -> ADP + Phosphate + L-Glutamate + H+ + 5'-Phosphoribosylformylglycinamidine  (cytosol)

45. 2-(Formamido)-N1-(5-phosphoribosyl)acetamidine cyclo-ligase, EC 6.3.3.1
   ATP + 5'-Phosphoribosylformylglycinamidine <-> ADP + Phosphate + H+ + AIR  (cytosol)

46. P1,P4-Bis(5'-nucleosyl)-tetraphosphate nucleotidohydrolase, EC 3.6.1.17
   H2O + GppppG -> GTP + GMP  (cytosol)

47. P1,P4-Bis(5'-nucleosyl)-tetraphosphate nucleotidohydrolase, EC 3.6.1.17
   H2O + XppppX -> XMP + XTP  (cytosol)

48. XTP pyrophosphohydrolase, EC 3.6.1.19
   H2O + XTP -> PPi + XMP  (cytosol)

49. 2'-Deoxyinosine-5'-triphosphate pyrophosphohydrolase, EC 3.6.1.19
   H2O + dITP -> PPi + dIMP  (cytosol)

50. 1-(5'-Phosphoribosyl)-5-amino-4-imidazolecarboxamide:pyrophosphate, EC 2.4.2.7
   PRPP + 5-Amino-4-imidazolecarboxyamide -> PPi + AICAR  (cytosol)

51. 1-(5-Phosphoribosyl)-5-amino-4-carboxyimidazole:L-aspartate ligase, EC 6.3.2.6
   ATP + L-Aspartate + 5'-Phosphoribosyl-4-carboxy-5-aminoimidazole -> ADP + Phosphate + 2 H+ + SAICAR  (cytosol)

52. 5-carboxyamino-1-(5-phospho-D-ribosyl)imidazole carboxymutase, EC 5.4.99.18
   5'-Phosphoribosyl-4-carboxy-5-aminoimidazole -> H+ + 5-phosphoribosyl-5-carboxyaminoimidazole  (cytosol)

53. Ribonucleotide reductase: GDP, EC 1.17.4.1
   GDP + trdrd -> H2O + dGDP + trdox  (cytosol)

54. dATP:pyruvate O2-phosphotransferase, EC 2.7.1.40
   Phosphoenolpyruvate + dGDP -> Pyruvate + dGTP  (cytosol)

55. 2'-Deoxyguanosine 5'-triphosphate pyrophosphohydrolase, EC 3.6.1.19
   H2O + dGTP -> PPi + dGMP  (cytosol)

56. 2'-Deoxyguanosine 5'-monophosphate phosphohydrolase, EC 3.1.3.5, 3.1.3.5
   H2O + dGMP -> Phosphate + H+ + Deoxyguanosine  (cytosol)

57. dGTP triphosphohydrolase, EC 3.1.5.1
   H+ + Deoxyguanosine + Triphosphate -> H2O + dGTP  (cytosol)

58. ATP:(d)GMP phosphotransferase, EC 2.7.4.12, 2.7.4.8
   ATP + dGMP <-> ADP + dGDP  (cytosol)

59. Ribonucleotide reductase: GTP, EC 1.17.4.2
   GTP + trdrd -> H2O + dGTP + trdox  (cytosol)